L-lysine biosynthesis via DAP pathway in Chitinophaga ginsengisegetis

Class: Amino-acid biosynthesis. Proteins placed by automatic annotation (unreviewed entries).

Sub-pathway: (S)-tetrahydrodipicolinate from L-aspartate
Step 1 of 4: aspartate kinase (EC 2.7.2.4). Genes: SAMN05660461_0800 (A0A1T5N934), SAMN05660461_3413 (A0A1T5P0Y4)
  L-aspartate + ATP = 4-phospho-L-aspartate + ADP [RHEA:23776]
Step 1 of 4: aspartate kinase (EC 2.7.2.4); homoserine dehydrogenase (EC 1.1.1.3). Genes: SAMN05660461_0829 (A0A1T5NA36)
  L-aspartate + ATP = 4-phospho-L-aspartate + ADP [RHEA:23776]
  L-homoserine + NADP(+) = L-aspartate 4-semialdehyde + NADPH + H(+) [RHEA:15761]
  L-homoserine + NAD(+) = L-aspartate 4-semialdehyde + NADH + H(+) [RHEA:15757]
Step 2 of 4: aspartate-semialdehyde dehydrogenase (EC 1.2.1.11). Genes: asd (SAMN05660461_4448, A0A1T5P7E3)
  L-aspartate 4-semialdehyde + phosphate + NADP(+) = 4-phospho-L-aspartate + NADPH + H(+) [RHEA:24284]
Step 3 of 4: 4-hydroxy-tetrahydrodipicolinate synthase (EC 4.3.3.7). Genes: dapA (SAMN05660461_1835, A0A1T5NJ62)
  L-aspartate 4-semialdehyde + pyruvate = (2S,4S)-4-hydroxy-2,3,4,5-tetrahydrodipicolinate + H2O + H(+) [RHEA:34171]

Sub-pathway: DL-2,6-diaminopimelate from LL-2,6-diaminopimelate
Step 1 of 1: diaminopimelate epimerase (EC 5.1.1.7). Genes: dapF (SAMN05660461_5597, A0A1T5PBE7)
  (2S,6S)-2,6-diaminopimelate = meso-2,6-diaminopimelate [RHEA:15393]

Sub-pathway: L-lysine from DL-2,6-diaminopimelate
Step 1 of 1: diaminopimelate decarboxylase (EC 4.1.1.20). Genes: lysA (SAMN05660461_6381, A0A1T5PCI1)
  meso-2,6-diaminopimelate + H(+) = L-lysine + CO2 [RHEA:15101]
